A KEGG organism pathway
Organism: Shewanella decolorationis (Prokaryotes > Bacteria > other Gammaproteobacteria > Shewanella)
Projected from a reference pathway through KEGG orthologs, so not all of it need apply to this organism.

Reactions
  UDP-N-acetyl-alpha-D-glucosamine => UDP-N-acetyl-3-(1-carboxyvinyl)-D-glucosamine. Phosphoenolpyruvate + UDP-N-acetyl-alpha-D-glucosamine <=> UDP-N-acetyl-3-(1-carboxyvinyl)-D-glucosamine + Orthophosphate (R00660, EC 2.5.1.7). Catalysed by UDP-N-acetylglucosamine 1-carboxyvinyltransferase: murA (D0436_18760).
  UDP-N-acetyl-3-(1-carboxyvinyl)-D-glucosamine => UDP-N-acetylmuramate. UDP-N-acetylmuramate + NAD+ <=> UDP-N-acetyl-3-(1-carboxyvinyl)-D-glucosamine + NADH + H+ (R03191, EC 1.3.1.98). Catalysed by UDP-N-acetylmuramate dehydrogenase: murB (D0436_01215).
  UDP-N-acetylmuramate => UDP-N-acetylmuramoyl-L-alanine. ATP + UDP-N-acetylmuramate + L-Alanine <=> ADP + Orthophosphate + UDP-N-acetylmuramoyl-L-alanine (R03193, EC 6.3.2.8). Catalysed by UDP-N-acetylmuramate--alanine ligase: murC (D0436_20100).
  UDP-N-acetylmuramoyl-L-alanine => UDP-N-acetylmuramoyl-L-alanyl-D-glutamate. ATP + UDP-N-acetylmuramoyl-L-alanine + D-Glutamate <=> ADP + Orthophosphate + UDP-N-acetylmuramoyl-L-alanyl-D-glutamate (R02783, EC 6.3.2.9). Catalysed by UDP-N-acetylmuramoylalanine--D-glutamate ligase: murD (D0436_20115).
  UDP-N-acetylmuramoyl-L-alanyl-gamma-D-glutamyl-L-lysine + D-Alanyl-D-alanine => UDPMurNAc(oyl-L-Ala-D-gamma-Glu-L-Lys-D-Ala-D-Ala). ATP + UDP-N-acetylmuramoyl-L-alanyl-gamma-D-glutamyl-L-lysine + D-Alanyl-D-alanine <=> ADP + Orthophosphate + UDPMurNAc(oyl-L-Ala-D-gamma-Glu-L-Lys-D-Ala-D-Ala) (R04573, EC 6.3.2.10). Catalysed by UDP-N-acetylmuramoyl-tripeptide--D-alanyl-D-alanine ligase: murF (D0436_20125).
  UDPMurNAc(oyl-L-Ala-D-gamma-Glu-L-Lys-D-Ala-D-Ala) + di-trans,poly-cis-Undecaprenyl phosphate => MurAc(oyl-L-Ala-D-gamma-Glu-L-Lys-D-Ala-D-Ala)-diphospho-undecaprenol. UDPMurNAc(oyl-L-Ala-D-gamma-Glu-L-Lys-D-Ala-D-Ala) + di-trans,poly-cis-Undecaprenyl phosphate <=> UMP + MurAc(oyl-L-Ala-D-gamma-Glu-L-Lys-D-Ala-D-Ala)-diphospho-undecaprenol (R05629, EC 2.7.8.13). Catalysed by phospho-N-acetylmuramoyl-pentapeptide-transferase: mraY (D0436_20120).
  MurAc(oyl-L-Ala-D-gamma-Glu-L-Lys-D-Ala-D-Ala)-diphospho-undecaprenol => Undecaprenyl-diphospho-N-acetylmuramoyl-(N-acetylglucosamine)-L-alanyl-gamma-D-glutamyl-L-lysyl-D-alanyl-D-alanine. MurAc(oyl-L-Ala-D-gamma-Glu-L-Lys-D-Ala-D-Ala)-diphospho-undecaprenol + UDP-N-acetyl-alpha-D-glucosamine <=> Undecaprenyl-diphospho-N-acetylmuramoyl-(N-acetylglucosamine)-L-alanyl-gamma-D-glutamyl-L-lysyl-D-alanyl-D-alanine + UDP (R05662, EC 2.4.1.227). Catalysed by UDP-N-acetylglucosamine--N-acetylmuramyl-(pentapeptide) pyrophosphoryl-undecaprenol N-acetylglucosamine transferase: murG (D0436_20105).
  UDP-N-acetylmuramoyl-L-alanyl-D-glutamate => UDP-N-acetylmuramoyl-L-alanyl-gamma-D-glutamyl-meso-2,6-diaminopimelate. ATP + UDP-N-acetylmuramoyl-L-alanyl-D-glutamate + meso-2,6-Diaminoheptanedioate <=> ADP + Orthophosphate + UDP-N-acetylmuramoyl-L-alanyl-gamma-D-glutamyl-meso-2,6-diaminopimelate (R02788, EC 6.3.2.13). Catalysed by UDP-N-acetylmuramoyl-L-alanyl-D-glutamate--2,6-diaminopimelate ligase: murE (D0436_20130).
  UDP-N-acetylmuramoyl-L-alanyl-gamma-D-glutamyl-meso-2,6-diaminopimelate + D-Alanyl-D-alanine => UDP-N-acetylmuramoyl-L-alanyl-D-glutamyl-6-carboxy-L-lysyl-D-alanyl-D-alanine. ATP + UDP-N-acetylmuramoyl-L-alanyl-gamma-D-glutamyl-meso-2,6-diaminopimelate + D-Alanyl-D-alanine <=> ADP + Orthophosphate + UDP-N-acetylmuramoyl-L-alanyl-D-glutamyl-6-carboxy-L-lysyl-D-alanyl-D-alanine (R04617, EC 6.3.2.10). Catalysed by UDP-N-acetylmuramoyl-tripeptide--D-alanyl-D-alanine ligase: murF.
  UDP-N-acetylmuramoyl-L-alanyl-D-glutamyl-6-carboxy-L-lysyl-D-alanyl-D-alanine + di-trans,poly-cis-Undecaprenyl phosphate => Undecaprenyl-diphospho-N-acetylmuramoyl-L-alanyl-D-glutamyl-meso-2,6-diaminopimeloyl-D-alanyl-D-alanine. UDP-N-acetylmuramoyl-L-alanyl-D-glutamyl-6-carboxy-L-lysyl-D-alanyl-D-alanine + di-trans,poly-cis-Undecaprenyl phosphate <=> UMP + Undecaprenyl-diphospho-N-acetylmuramoyl-L-alanyl-D-glutamyl-meso-2,6-diaminopimeloyl-D-alanyl-D-alanine (R05630, EC 2.7.8.13). Catalysed by phospho-N-acetylmuramoyl-pentapeptide-transferase: mraY.
  Undecaprenyl-diphospho-N-acetylmuramoyl-L-alanyl-D-glutamyl-meso-2,6-diaminopimeloyl-D-alanyl-D-alanine => Undecaprenyl-diphospho-N-acetylmuramoyl-(N-acetylglucosamine)-L-alanyl-D-glutamyl-meso-2,6-diaminopimeloyl-D-alanyl-D-alanine. Undecaprenyl-diphospho-N-acetylmuramoyl-L-alanyl-D-glutamyl-meso-2,6-diaminopimeloyl-D-alanyl-D-alanine + UDP-N-acetyl-alpha-D-glucosamine <=> Undecaprenyl-diphospho-N-acetylmuramoyl-(N-acetylglucosamine)-L-alanyl-D-glutamyl-meso-2,6-diaminopimeloyl-D-alanyl-D-alanine + UDP (R05032, EC 2.4.1.227). Catalysed by UDP-N-acetylglucosamine--N-acetylmuramyl-(pentapeptide) pyrophosphoryl-undecaprenol N-acetylglucosamine transferase: murG.
  UDP-N-acetyl-3-(1-carboxyvinyl)-D-glucosamine => UDP-N-acetylmuramate. UDP-N-acetylmuramate + NADP+ <=> UDP-N-acetyl-3-(1-carboxyvinyl)-D-glucosamine + NADPH + H+ (R03192, EC 1.3.1.98). Catalysed by UDP-N-acetylmuramate dehydrogenase: murB.
  D-Alanine <=> D-Alanyl-D-alanine. ATP + 2 D-Alanine <=> ADP + Orthophosphate + D-Alanyl-D-alanine (R01150, EC 6.3.2.4). Catalysed by D-alanine-D-alanine ligase: D0436_12375.
  trans,trans-Farnesyl diphosphate => di-trans,poly-cis-Undecaprenyl diphosphate. trans,trans-Farnesyl diphosphate + 8 Isopentenyl diphosphate <=> di-trans,poly-cis-Undecaprenyl diphosphate + 8 Diphosphate (R06447, EC 2.5.1.31). Catalysed by undecaprenyl diphosphate synthase: uppS (D0436_14970).
  di-trans,poly-cis-Undecaprenyl diphosphate => di-trans,poly-cis-Undecaprenyl phosphate. di-trans,poly-cis-Undecaprenyl diphosphate + H2O <=> di-trans,poly-cis-Undecaprenyl phosphate + Orthophosphate (R05627, EC 3.6.1.27). Catalysed by undecaprenyl-diphosphatase: D0436_16310; undecaprenyl-diphosphatase: D0436_19960.

Other genes on the map
  mtgA (D0436_05755): monofunctional biosynthetic peptidoglycan transglycosylase [K03814; EC 2.4.99.28]
  D0436_01565: PBP1A family penicillin-binding protein [K05366; EC 2.4.99.28, 3.4.16.4]
  mrcB (D0436_04325): penicillin-binding protein 1B [K05365; EC 2.4.99.28, 3.4.16.4]
  ftsW (D0436_20110): cell division protein FtsW [K03588; EC 2.4.99.28]
  rodA (D0436_06445): rod shape-determining protein RodA [K05837; EC 2.4.99.28]
  mrdA (D0436_06450): penicillin-binding protein 2 [K05515; EC 3.4.16.4]
  D0436_20135: peptidoglycan glycosyltransferase FtsI [K03587; EC 3.4.16.4]
  D0436_06430: serine hydrolase [K07258; EC 3.4.16.4]
  dacB (D0436_10225): D-alanyl-D-alanine carboxypeptidase/D-alanyl-D-alanine-endopeptidase [K07259; EC 3.4.16.4, 3.4.21.-]

This pathway is Peptidoglycan biosynthesis - Shewanella decolorationis.
KEGG pathway sdeo00550
Class: Metabolism > Glycan biosynthesis and metabolism

Peptidoglycan is a macromolecule made of long aminosugar strands cross-linked by short peptides. It forms the cell wall in bacteria surrounding the cytoplasmic membrane. The glycan strands are typically comprised of repeating N-acetylglucosamine (GlcNAc) and N-acetylmuramic acid (MurNAc) disaccharides. Each MurNAc is linked to a peptide of three to five amino acid residues. Disaccharide subunits are first assembled on the cytoplasmic side of the bacterial membrane on a polyisoprenoid anchor (lipid I and II). Polymerization of disaccharide subunits by transglycosylases and cross-linking of glycan strands by transpeptidases occur on the other side of the membrane. Bacterial cell wall biosynthesis inhibitors form a major class of antibiotics.
